Organism: Triticum turgidum
Source: MapMan bin assignment (PLAZA 5.0)

Genes assigned to this bin (2):
- TRITD7Bv1G129660
- TRITD7Av1G172400

MapMan bin: Solute transport > carrier-mediated transport > DMT superfamily > NST-TPT group > phosphometabolite transporter (KVAG)
Identifier: 24.2.1.1.2
Parent bin: Solute transport > carrier-mediated transport > DMT superfamily > NST-TPT group
